MapMan bin: Chromatin organisation > post-translational histone modification > histone acetylation > NuA4 histone acetyltransferase complex > module shared with NuA4/SWR1 complexes
Species: Brassica napus
Database: MapMan bin assignment (PLAZA 5.0)
Identifier: 12.3.1.1.5
Parent bin: Chromatin organisation > post-translational histone modification > histone acetylation > NuA4 histone acetyltransferase complex
Child terms with annotated genes: Chromatin organisation > post-translational histone modification > histone acetylation > NuA4 histone acetyltransferase complex > module shared with NuA4/SWR1 complexes > component ARP4 (4); Chromatin organisation > post-translational histone modification > histone acetylation > NuA4 histone acetyltransferase complex > module shared with NuA4/SWR1 complexes > component YAF9 (4); Chromatin organisation > post-translational histone modification > histone acetylation > NuA4 histone acetyltransferase complex > module shared with NuA4/SWR1 complexes > recruitment factor component SWC4 (7)

Chromatin organisation > post-translational histone modification > histone acetylation > NuA4 histone acetyltransferase complex > module shared with NuA4/SWR1 complexes > component ARP4 (4):
A06p14500, A08p30410, C05p16720, C08p18620

Chromatin organisation > post-translational histone modification > histone acetylation > NuA4 histone acetyltransferase complex > module shared with NuA4/SWR1 complexes > component YAF9 (4):
A06p46510, A07p02670, C07p04970, C07p28700

Chromatin organisation > post-translational histone modification > histone acetylation > NuA4 histone acetyltransferase complex > module shared with NuA4/SWR1 complexes > recruitment factor component SWC4 (7):
- A04p34860
- A05p00620
- C04p00700
- C04p39490
- C04p39500
- C04p39510
- C04p72630
